EMBL GEMs Azovibrio restrictus DSM 23866: Pyruvate metabolism
Organism: Azovibrio restrictus DSM 23866
6 reactions and 5 genes.
The model file names no subsystems; reactions are grouped by the subsystem or pathway that their identifiers have in BiGG, VMH, KEGG or MetaCyc, so a group may be only a fragment of its pathway.

reaction | equation | compartment | EC | gene rule | PMID
ACALD: Acetaldehyde dehydrogenase (acetylating) | Acetaldehyde + CoA + NAD+ <=> Acetyl-CoA + H+ + NADH | cytosol | 1.2.1.10 | WP_026685218.1 | -
PTAr: Phosphotransacetylase | Acetyl-CoA + Phosphate <=> Acetyl phosphate + CoA | cytosol | 2.3.1.8 | WP_043464170.1 | -
ACKr: Acetate kinase | Acetate + ATP <=> Acetyl phosphate + ADP | cytosol | 2.7.2.15 | WP_026687103.1 | -
SUCOAACTr: Succinyl-CoA:acetate CoA transferase | Acetate + Succinyl-CoA <=> Acetyl-CoA + Succinate | cytosol | 2.8.3.18 | WP_026687562.1 | -
ACS: Acetyl-CoA synthetase | Acetate + ATP + CoA => Acetyl-CoA + AMP + Diphosphate | cytosol | 6.2.1.1 | WP_026687144.1 | -
ALR3: Aldose reductase (acetol) | Acetol + H+ + NADPH => (S)-Propane-1,2-diol + NADP+ | cytosol | - | - | -

Genes: WP_026685218.1, WP_026687103.1, WP_026687144.1, WP_043464170.1, WP_026687562.1